A KEGG organism pathway
Organism: Clavibacter phaseoli (Prokaryotes > Bacteria > Actinomycetota > Clavibacter)
Genes are placed on KEGG's reference pathway by orthology. The organism may not use every step.

[Reactions]
cis-4-Hydroxy-D-proline => 1-Pyrroline-4-hydroxy-2-carboxylate. cis-4-Hydroxy-D-proline + Acceptor <=> 1-Pyrroline-4-hydroxy-2-carboxylate + Reduced acceptor (R11428, EC 1.5.99.-). Catalysed by D-hydroxyproline dehydrogenase subunit alpha: FGI33_09305.
1-Pyrroline-4-hydroxy-2-carboxylate => 2,5-Dioxopentanoate. 1-Pyrroline-4-hydroxy-2-carboxylate + H2O <=> 2,5-Dioxopentanoate + Ammonia (R02280, EC 3.5.4.22). Catalysed by 1-pyrroline-4-hydroxy-2-carboxylate deaminase: FGI33_09300.
L-Alanine <=> D-Alanine (R00401, EC 5.1.1.1). Catalysed by alanine racemase: alr (FGI33_00410), alr (FGI33_00415).
D-Alanine => D-Alanyl-D-alanine. ATP + 2 D-Alanine <=> ADP + Orthophosphate + D-Alanyl-D-alanine (R01150, EC 6.3.2.4). Catalysed by D-alanine-D-alanine ligase: FGI33_06520, FGI33_12125, FGI33_13180.
D-Glutamine => D-Glutamate. D-Glutamine + H2O <=> D-Glutamate + Ammonia (R01579, EC 3.5.1.2). Catalysed by glutaminase: glsA (FGI33_12950); phosphoribosylformylglycinamidine synthase subunit PurQ / glutaminase: purQ (FGI33_09745).
D-Glutamate => UDP-N-acetylmuramoyl-L-alanyl-D-glutamate. ATP + UDP-N-acetylmuramoyl-L-alanine + D-Glutamate <=> ADP + Orthophosphate + UDP-N-acetylmuramoyl-L-alanyl-D-glutamate (R02783, EC 6.3.2.9). Catalysed by UDP-N-acetylmuramoylalanine--D-glutamate ligase: FGI33_03810.
L-Glutamate <=> D-Glutamate (R00260, EC 5.1.1.3). Catalysed by glutamate racemase: FGI33_06795.
D-Cysteine => Pyruvate. D-Cysteine + H2O <=> Hydrogen sulfide + Ammonia + Pyruvate (R01874, EC 4.4.1.15). Catalysed by D-cysteine desulfhydrase: FGI33_06770.
L-Proline <=> D-Proline (R01255, EC 5.1.1.4). Catalysed by proline racemase: FGI33_09295.
LL-2,6-Diaminoheptanedioate <=> meso-2,6-Diaminoheptanedioate (R02735, EC 5.1.1.7). Catalysed by diaminopimelate epimerase: FGI33_03035.
meso-2,6-Diaminoheptanedioate => L-Lysine. meso-2,6-Diaminoheptanedioate <=> L-Lysine + CO2 (R00451, EC 4.1.1.20). Catalysed by diaminopimelate decarboxylase: FGI33_07535.

The pathway described above: D-Amino acid metabolism - Clavibacter phaseoli
KEGG pathway cpha00470
Class: Metabolism > Metabolism of other amino acids
